Organism: Olea europaea
Source: MapMan bin assignment (PLAZA 5.0)

Genes assigned to this bin (1):
- Oeu054718.1

MapMan bin: Protein biosynthesis > organelle machinery > translation initiation > initiation factor (IF-1)
Identifier: 17.7.3.2
Parent bin: Protein biosynthesis > organelle machinery > translation initiation
